Valine, leucine, and isoleucine metabolism in Duganella sacchari Sac 22
Subsystem of EMBL GEMs Duganella sacchari Sac 22, a genome-scale metabolic model of Duganella sacchari Sac 22. It holds 19 reactions and 17 genes.
The model file names no subsystems; reactions are grouped by the subsystem or pathway that their identifiers have in BiGG, VMH, KEGG or MetaCyc, so a group may be only a fragment of its pathway.

1. 3-hydroxyisobutyryl-CoA hydrolase (3HBCOAHL), EC 3.1.2.4
   H2O + (S)-3-Hydroxyisobutyryl-CoA → CoA + H+ + 3-Hydroxy-2-methylpropanoate  (cytosol)

2. 3-hydroxyisobutyrate dehydrogenase (HIBDkt), EC 1.1.1.35
   NAD+ + 3-Hydroxy-2-methylpropanoate → H+ + NADH + (S)-Methylmalonate semialdehyde  (cytosol)
   Genes: WP_072784998.1

3. Acetolactate synthase (ACLS), EC 2.2.1.6
   H+ + 2 Pyruvate → (S)-2-Acetolactate + CO2  (cytosol)
   Genes: WP_072780707.1 and WP_072780709.1

4. Ketol-acid reductoisomerase (2,3-dihydroxy-3-methylbutanoate) (KARA1), EC 1.1.1.86
   (R)-2,3-Dihydroxy-3-methylbutanoate + NADP+ ⇌ (S)-2-Acetolactate + H+ + NADPH  (cytosol)
   Genes: WP_072780706.1

5. Acyl CoA dehydrogenase  isobutyryl CoA (ACOADH2), EC 1.3.99.2
   O2 + 2 Isobutyryl-CoA → 2 H2O + 2 2-Methylprop-2-enoyl-CoA  (cytosol)
   Genes: WP_072784090.1 or WP_072785005.1

6. Dihydroxy-acid dehydratase (2,3-dihydroxy-3-methylbutanoate) (DHAD1), EC 4.2.1.9
   (R)-2,3-Dihydroxy-3-methylbutanoate → 3-Methyl-2-oxobutanoate + H2O  (cytosol)
   Genes: WP_072785023.1 or WP_072787760.1

7. 2-isopropylmalate synthase (IPPS), EC 2.3.3.13
   3-Methyl-2-oxobutanoate + Acetyl-CoA + H2O → 3-Carboxy-3-hydroxy-4-methylpentanoate + CoA + H+  (cytosol)
   Genes: WP_072780691.1 or WP_072786596.1

8. 2-isopropylmalate hydratase (IPPMIb), EC 4.2.1.33
   2-Isopropylmaleate + H2O ⇌ 3-Carboxy-3-hydroxy-4-methylpentanoate  (cytosol)
   Genes: WP_072781082.1 or (WP_072781079.1 and WP_072781082.1)

9. Valine transaminase (VALTA), EC 2.6.1.6
   2-Oxoglutarate + L-Valine ⇌ 3-Methyl-2-oxobutanoate + L-Glutamate  (cytosol)
   Genes: WP_072786327.1

10. Isoleucine transaminase (ILETA), EC 2.6.1.42
   2-Oxoglutarate + L-Isoleucine ⇌ (S)-3-Methyl-2-oxopentanoate + L-Glutamate  (cytosol)
   Genes: WP_072786327.1

11. Leucine transaminase (LEUTA), EC 2.6.1.67
   2-Oxoglutarate + L-Leucine ⇌ 4-Methyl-2-oxopentanoate + L-Glutamate  (cytosol)
   Genes: WP_072786327.1

12. Leucine transaminase (irreversible) (LEUTAi), EC 2.6.1.67
   4-Methyl-2-oxopentanoate + L-Glutamate → 2-Oxoglutarate + L-Leucine  (cytosol)
   Genes: WP_072785024.1 or WP_072786327.1

13. 3-isopropylmalate dehydrogenase (IPMD), EC 1.1.1.85
   3-Carboxy-2-hydroxy-4-methylpentanoate + NAD+ → 3-Carboxy-4-methyl-2-oxopentanoate + H+ + NADH  (cytosol)
   Genes: WP_072781078.1

14. 2-Oxo-4-methyl-3-carboxypentanoate decarboxylation (OMCDC), EC 1.1.1.85
   3-Carboxy-4-methyl-2-oxopentanoate + H+ → 4-Methyl-2-oxopentanoate + CO2  (cytosol)
   Genes: none (spontaneous)

15. 3-isopropylmalate dehydratase (IPPMIa), EC 4.2.1.33
   3-Carboxy-2-hydroxy-4-methylpentanoate ⇌ 2-Isopropylmaleate + H2O  (cytosol)
   Genes: WP_072781082.1 or (WP_072781079.1 and WP_072781082.1)

16. L-threonine deaminase (THRD_L), EC 4.3.1.19
   L-Threonine → 2-Oxobutanoate + Ammonium  (cytosol)
   Genes: WP_072786890.1 or WP_072788965.1

17. 2-aceto-2-hydroxybutanoate synthase (ACHBS), EC 2.2.1.6
   2-Oxobutanoate + H+ + Pyruvate → (S)-2-Aceto-2-hydroxybutanoate + CO2  (cytosol)
   Genes: WP_072780707.1 and WP_072780709.1

18. Ketol-acid reductoisomerase (2-Acetolactate) (KARA2), EC 1.1.1.86
   (S)-2-Aceto-2-hydroxybutanoate + H+ + NADPH ⇌ (R)-2,3-Dihydroxy-3-methylpentanoate + NADP+  (cytosol)
   Genes: WP_072780706.1

19. Dihydroxy-acid dehydratase (2,3-dihydroxy-3-methylpentanoate) (DHAD2), EC 4.2.1.9
   (R)-2,3-Dihydroxy-3-methylpentanoate → (S)-3-Methyl-2-oxopentanoate + H2O  (cytosol)
   Genes: WP_072785023.1 or WP_072787760.1